Pathway: Lysine biosynthesis - Kangiella geojedonensis
KEGG pathway kge00300
Organism: Kangiella geojedonensis (Prokaryotes > Bacteria > other Gammaproteobacteria > Kangiella)
Projected from a reference pathway through KEGG orthologs, so not all of it need apply to this organism.
Class: Metabolism > Amino acid metabolism

## Lysine biosynthesis, succinyl-DAP pathway, aspartate => lysine (module M00016, complete in this genome)
1. L-Aspartate => 4-Phospho-L-aspartate. ATP + L-Aspartate <=> ADP + 4-Phospho-L-aspartate (R00480, EC 2.7.2.4). Catalysed by aspartate kinase: TQ33_0427; bifunctional aspartokinase / homoserine dehydrogenase 1: TQ33_1819; bifunctional aspartokinase / homoserine dehydrogenase 2: TQ33_1294; bifunctional diaminopimelate decarboxylase / aspartate kinase: TQ33_1515, TQ33_0427.
2. 4-Phospho-L-aspartate => L-Aspartate 4-semialdehyde. L-Aspartate 4-semialdehyde + Orthophosphate + NADP+ <=> 4-Phospho-L-aspartate + NADPH + H+ (R02291, EC 1.2.1.11). Catalysed by aspartate-semialdehyde dehydrogenase: TQ33_0963.
3. L-Aspartate 4-semialdehyde => (2S,4S)-4-Hydroxy-2,3,4,5-tetrahydrodipicolinate. L-Aspartate 4-semialdehyde + Pyruvate <=> (2S,4S)-4-Hydroxy-2,3,4,5-tetrahydrodipicolinate + H2O (R10147, EC 4.3.3.7). Catalysed by 4-hydroxy-tetrahydrodipicolinate synthase: TQ33_1306.
4. (2S,4S)-4-Hydroxy-2,3,4,5-tetrahydrodipicolinate => 2,3,4,5-Tetrahydrodipicolinate. 2,3,4,5-Tetrahydrodipicolinate + NAD+ + H2O <=> (2S,4S)-4-Hydroxy-2,3,4,5-tetrahydrodipicolinate + NADH + H+ (R04198, EC 1.17.1.8). Catalysed by 4-hydroxy-tetrahydrodipicolinate reductase: TQ33_0194. Alternatively: 2,3,4,5-Tetrahydrodipicolinate + NADP+ + H2O <=> (2S,4S)-4-Hydroxy-2,3,4,5-tetrahydrodipicolinate + NADPH + H+ (R04199, EC 1.17.1.8). Catalysed by 4-hydroxy-tetrahydrodipicolinate reductase: TQ33_0194.
5. 2,3,4,5-Tetrahydrodipicolinate => N-Succinyl-2-L-amino-6-oxoheptanedioate. Succinyl-CoA + 2,3,4,5-Tetrahydrodipicolinate + H2O <=> CoA + N-Succinyl-2-L-amino-6-oxoheptanedioate (R04365, EC 2.3.1.117). Catalysed by 2,3,4,5-tetrahydropyridine-2,6-dicarboxylate N-succinyltransferase: TQ33_1612.
6. N-Succinyl-2-L-amino-6-oxoheptanedioate <=> N-Succinyl-LL-2,6-diaminoheptanedioate. N-Succinyl-LL-2,6-diaminoheptanedioate + 2-Oxoglutarate <=> N-Succinyl-2-L-amino-6-oxoheptanedioate + L-Glutamate (R04475, EC 2.6.1.17). Catalysed by acetylornithine/N-succinyldiaminopimelate aminotransferase: TQ33_0637.
7. N-Succinyl-LL-2,6-diaminoheptanedioate => LL-2,6-Diaminoheptanedioate. N-Succinyl-LL-2,6-diaminoheptanedioate + H2O <=> Succinate + LL-2,6-Diaminoheptanedioate (R02734, EC 3.5.1.18). Catalysed by succinyl-diaminopimelate desuccinylase: TQ33_1560, TQ33_1614.
8. LL-2,6-Diaminoheptanedioate <=> meso-2,6-Diaminoheptanedioate (R02735, EC 5.1.1.7). Catalysed by diaminopimelate epimerase: TQ33_0080.
9. meso-2,6-Diaminoheptanedioate => L-Lysine. meso-2,6-Diaminoheptanedioate <=> L-Lysine + CO2 (R00451, EC 4.1.1.20). Catalysed by diaminopimelate decarboxylase: TQ33_0053; bifunctional diaminopimelate decarboxylase / aspartate kinase: TQ33_1515, TQ33_0427.

## Further reactions
meso-2,6-Diaminoheptanedioate => UDP-N-acetylmuramoyl-L-alanyl-gamma-D-glutamyl-meso-2,6-diaminopimelate. ATP + UDP-N-acetylmuramoyl-L-alanyl-D-glutamate + meso-2,6-Diaminoheptanedioate <=> ADP + Orthophosphate + UDP-N-acetylmuramoyl-L-alanyl-gamma-D-glutamyl-meso-2,6-diaminopimelate (R02788, EC 6.3.2.13). Catalysed by UDP-N-acetylmuramoyl-L-alanyl-D-glutamate--2,6-diaminopimelate ligase: TQ33_1703.
UDP-N-acetylmuramoyl-L-alanyl-gamma-D-glutamyl-meso-2,6-diaminopimelate => UDP-N-acetylmuramoyl-L-alanyl-D-glutamyl-6-carboxy-L-lysyl-D-alanyl-D-alanine. ATP + UDP-N-acetylmuramoyl-L-alanyl-gamma-D-glutamyl-meso-2,6-diaminopimelate + D-Alanyl-D-alanine <=> ADP + Orthophosphate + UDP-N-acetylmuramoyl-L-alanyl-D-glutamyl-6-carboxy-L-lysyl-D-alanyl-D-alanine (R04617, EC 6.3.2.10). Catalysed by UDP-N-acetylmuramoyl-tripeptide--D-alanyl-D-alanine ligase: TQ33_1702.
L-Homoserine <=> L-Aspartate 4-semialdehyde. L-Homoserine + NAD+ <=> L-Aspartate 4-semialdehyde + NADH + H+ (R01773, EC 1.1.1.3). Catalysed by bifunctional aspartokinase / homoserine dehydrogenase 1: TQ33_1819; bifunctional aspartokinase / homoserine dehydrogenase 2: TQ33_1294.
L-Homoserine <=> L-Aspartate 4-semialdehyde. L-Homoserine + NADP+ <=> L-Aspartate 4-semialdehyde + NADPH + H+ (R01775, EC 1.1.1.3). Catalysed by bifunctional aspartokinase / homoserine dehydrogenase 1: TQ33_1819; bifunctional aspartokinase / homoserine dehydrogenase 2: TQ33_1294.

## Modules complete in this genome
Lysine biosynthesis, succinyl-DAP pathway, aspartate => lysine (M00016)
